Signaling by NTRK3 (TRKC)

Organism: Sus scrofa
Source: Reactome R-SSC-9034015; GO: neurotrophin TRK receptor signaling pathway (GO:0048011)

Inferred computationally, by protein orthology, from the curated human pathway; names of forms and residue numbers follow that pathway's proteins.

Part of: Signaling by NTRKs
Sub-pathways:
- Activated NTRK3 signals through PLCG1
- Activated NTRK3 signals through PI3K
- NTF3 activates NTRK3 signaling

References, PMID: 9078261, 25196463, 9856458, 19573017, 11520916, 21262467, 24491805, 8752100, 12173038, 17686986, 12532410, 27654855, 24034695, 7961713, 25385546, 8621434, 14668342, 11751416, 29162704, 17967490, 10486198, 17991742, 1653651

Members (sub-pathways included) (4): NTF3, NTRK3, PLCG1, SRC